# Coenzyme metabolism > iron-sulfur cluster assembly machinery > plastidial SUF system > transfer phase > scaffold protein (SUF-A)

Organism: Eragrostis curvula
Source: MapMan bin assignment (PLAZA 5.0)

Genes assigned to this bin (4):
EJB05_46266, EJB05_46297, EJB05_46298, EJB05_51309

Identifier: 7.11.1.2.1
Parent bin: Coenzyme metabolism > iron-sulfur cluster assembly machinery > plastidial SUF system > transfer phase
